1,4-dihydroxy-2-naphthoate biosynthesis in Actinopolyspora mzabensis

Class: Quinol/quinone metabolism. Proteins placed by automatic annotation (unreviewed entries).

Sub-pathway: 1,4-dihydroxy-2-naphthoate from chorismate
Step 2 of 7: 2-succinyl-5-enolpyruvyl-6-hydroxy-3-cyclohexene-1-carboxylic-acid synthase (EC 2.2.1.9). Genes: menD (SAMN04487820_102185, A0A1G8WRA1)
  isochorismate + 2-oxoglutarate + H(+) = 5-enolpyruvoyl-6-hydroxy-2-succinyl-cyclohex-3-ene-1-carboxylate + CO2 [RHEA:25593]
Step 4 of 7: o-succinylbenzoate synthase (EC 4.2.1.113). Genes: menC (SAMN04487820_108113, A0A1G9C4L7)
  (1R,6R)-6-hydroxy-2-succinyl-cyclohexa-2,4-diene-1-carboxylate = 2-succinylbenzoate + H2O [RHEA:10196]
Step 6 of 7: 1,4-dihydroxy-2-naphthoyl-CoA synthase (EC 4.1.3.36). Genes: menB (SAMN04487820_101144, A0A1G8VKJ0)
  2-succinylbenzoyl-CoA + H(+) = 1,4-dihydroxy-2-naphthoyl-CoA + H2O [RHEA:26562]
